A KEGG organism pathway
Organism: Paucilactobacillus hokkaidonensis (Prokaryotes > Bacteria > Bacilli > Paucilactobacillus)
Derived from the reference map by orthology, which does not show that the pathway is active here.
Only part of this genome's gene assignments is listed here.

[Reactions]
  5-Amino-6-(5'-phospho-D-ribitylamino)uracil => 5-Amino-6-(1-D-ribitylamino)uracil. 5-Amino-6-(5'-phospho-D-ribitylamino)uracil + H2O <=> 5-Amino-6-(1-D-ribitylamino)uracil + Orthophosphate (R07280, EC 3.1.3.104). Catalysed by 5-amino-6-(5-phospho-D-ribitylamino)uracil phosphatase: LOOC260_110630.
  Riboflavin => FMN. ATP + Riboflavin <=> ADP + FMN (R00549, EC 2.7.1.26). Catalysed by riboflavin kinase / FMN adenylyltransferase: LOOC260_111920.
  FMN => FAD. ATP + FMN <=> Diphosphate + FAD (R00161, EC 2.7.7.2). Catalysed by riboflavin kinase / FMN adenylyltransferase: LOOC260_111920.
  FMN => Reduced FMN. Reduced FMN + NADP+ <=> FMN + NADPH + H+ (R05706, EC 1.5.1.38). Catalysed by FMN reductase (NADPH): LOOC260_120700.
  Dimethylallyl diphosphate => Dimethylallyl phosphate. Dimethylallyl diphosphate + H2O <=> Dimethylallyl phosphate + Orthophosphate (R12896, EC 3.6.1.-). Catalysed by ADP-ribose diphosphatase: nudF (LOOC260_113690).
  Prenol => Dimethylallyl phosphate. Prenol + ATP <=> Dimethylallyl phosphate + ADP (R12897, EC 2.7.1.-). Catalysed by hydroxyethylthiazole kinase: thiM (LOOC260_122040).

This pathway is Riboflavin metabolism - Paucilactobacillus hokkaidonensis.
KEGG pathway lho00740
Class: Metabolism > Metabolism of cofactors and vitamins
